# Sulfur metabolism - Staphylococcus pseudintermedius HKU10-03
KEGG pathway ssd00920
Organism: Staphylococcus pseudintermedius HKU10-03 (Prokaryotes > Bacteria > Bacilli > Staphylococcus)
Derived from the reference map by orthology, which does not show that the pathway is active here.
Class: Metabolism > Energy metabolism

Cysteine biosynthesis, serine => cysteine (module M00021, complete in this genome):
1. L-Serine => O-Acetyl-L-serine. L-Serine + Acetyl-CoA <=> O-Acetyl-L-serine + CoA (R00586, EC 2.3.1.30). Catalysed by serine O-acetyltransferase: SPSINT_0203.
2. O-Acetyl-L-serine + Hydrogen sulfide => L-Cysteine. O-Acetyl-L-serine + Hydrogen sulfide <=> L-Cysteine + Acetate (R00897, EC 2.5.1.47). Catalysed by cysteine synthase: SPSINT_0176.

Further reactions:
3'-Phosphoadenylyl sulfate => Adenylyl sulfate. 3'-Phosphoadenylyl sulfate + H2O <=> Adenylyl sulfate + Orthophosphate (R00508, EC 3.1.3.7). Catalysed by bifunctional oligoribonuclease and PAP phosphatase NrnA: SPSINT_1460.
O-Succinyl-L-homoserine + Hydrogen sulfide => Succinate + L-Homocysteine. O-Succinyl-L-homoserine + Hydrogen sulfide <=> L-Homocysteine + Succinate (R01288, EC 2.5.1.48). Catalysed by cystathionine gamma-synthase: SPSINT_0023.
L-Homocysteine => Hydrogen sulfide. L-Homocysteine + H2O <=> Hydrogen sulfide + Ammonia + 2-Oxobutanoate (R01283, EC 4.4.1.2). Catalysed by cystathionine gamma-lyase / homocysteine desulfhydrase: SPSINT_0116.
L-Homoserine => O-Succinyl-L-homoserine. Succinyl-CoA + L-Homoserine <=> CoA + O-Succinyl-L-homoserine (R01777, EC 2.3.1.46). Catalysed by homoserine O-acetyltransferase/O-succinyltransferase: SPSINT_2440.

Modules complete in this genome:
Cysteine biosynthesis, serine => cysteine (M00021)
